A KEGG organism pathway
Organism: Stenotrophomonas cyclobalanopsidis (Prokaryotes > Bacteria > other Gammaproteobacteria > Stenotrophomonas)
Derived from the reference map by orthology, which does not show that the pathway is active here.
Only part of this genome's gene assignments is listed here.

Genes
- rnc (AB1723_09655): ribonuclease III [K03685; EC 3.1.26.3]
- orn (AB1723_07175): oligoribonuclease [K13288; EC 3.1.-.-]

The pathway described above: Ribosome biogenesis in eukaryotes - Stenotrophomonas cyclobalanopsidis
KEGG pathway scyc03008
Class: Genetic Information Processing > Translation
